Protein degradation in Bos taurus
Subsystem of 9913 (GEMsforTrophicLevels), a genome-scale metabolic model of Bos taurus. It holds 36 reactions and 20 genes.

1. HMR_5258
   albumin + 608 ATP + 1216 H2O => 608 ADP + 63 alanine + 27 arginine + 17 asparagine + 36 aspartate + 35 cysteine + 62 glutamate + 20 glutamine + 13 glycine + 619 H+ + 16 histidine + 9 isoleucine + 64 leucine + 60 lysine + 7 methionine + 35 phenylalanine + 608 Pi + 24 proline + 28 serine + 29 threonine + 2 tryptophan + 19 tyrosine + 43 valine  (cytosol)
   Genes: ALB

2. HMR_5259
   albumin [lysosome] + 608 ATP [lysosome] + 1216 H2O [lysosome] => 608 ADP [lysosome] + 63 alanine [lysosome] + 27 arginine [lysosome] + 17 asparagine [lysosome] + 36 aspartate [lysosome] + 35 cysteine [lysosome] + 62 glutamate [lysosome] + 20 glutamine [lysosome] + 13 glycine [lysosome] + 619 H+ [cytosol] + 16 histidine [lysosome] + 9 isoleucine [lysosome] + 64 leucine [lysosome] + 60 lysine [lysosome] + 7 methionine [lysosome] + 35 phenylalanine [lysosome] + 608 Pi [lysosome] + 24 proline [lysosome] + 28 serine [lysosome] + 29 threonine [lysosome] + 2 tryptophan [lysosome] + 19 tyrosine [lysosome] + 43 valine [lysosome]
   Genes: CTSL or NAPSA or CTSD or CTSH or CTSF or CTSO or CTSC or CTSB or TPP1 or CTSV or CTSS or CTSZ or CTSW or CTSK or CTSA or LOC509956 or LGMN

3. HMR_5260
   antichymotrypsin + 422 ATP + 844 H2O => 422 ADP + 34 alanine + 16 arginine + 19 asparagine + 25 aspartate + 3 cysteine + 29 glutamate + 17 glutamine + 16 glycine + 434 H+ + 9 histidine + 20 isoleucine + 59 leucine + 26 lysine + 14 methionine + 25 phenylalanine + 422 Pi + 16 proline + 30 serine + 29 threonine + 3 tryptophan + 9 tyrosine + 24 valine  (cytosol)

4. HMR_5261
   antichymotrypsin + 422 ATP + 844 H2O => 422 ADP + 34 alanine + 16 arginine + 19 asparagine + 25 aspartate + 3 cysteine + 29 glutamate + 17 glutamine + 16 glycine + 434 H+ + 9 histidine + 20 isoleucine + 59 leucine + 26 lysine + 14 methionine + 25 phenylalanine + 422 Pi + 16 proline + 30 serine + 29 threonine + 3 tryptophan + 9 tyrosine + 24 valine  (lysosome)
   Genes: CTSL or NAPSA or CTSD or CTSH or CTSF or CTSO or CTSC or CTSB or TPP1 or CTSV or CTSS or CTSZ or CTSW or CTSK or CTSA or LOC509956 or LGMN

5. HMR_5262
   antitrypsin + 417 ATP + 834 H2O => 417 ADP + 26 alanine + 7 arginine + 19 asparagine + 24 aspartate + 3 cysteine + 32 glutamate + 18 glutamine + 24 glycine + 432 H+ + 13 histidine + 20 isoleucine + 51 leucine + 34 lysine + 10 methionine + 27 phenylalanine + 417 Pi + 19 proline + 25 serine + 30 threonine + 3 tryptophan + 6 tyrosine + 27 valine  (cytosol)

6. HMR_5263
   antitrypsin + 417 ATP + 834 H2O => 417 ADP + 26 alanine + 7 arginine + 19 asparagine + 24 aspartate + 3 cysteine + 32 glutamate + 18 glutamine + 24 glycine + 432 H+ + 13 histidine + 20 isoleucine + 51 leucine + 34 lysine + 10 methionine + 27 phenylalanine + 417 Pi + 19 proline + 25 serine + 30 threonine + 3 tryptophan + 6 tyrosine + 27 valine  (lysosome)
   Genes: CTSL or NAPSA or CTSD or CTSH or CTSF or CTSO or CTSC or CTSB or TPP1 or CTSV or CTSS or CTSZ or CTSW or CTSK or CTSA or LOC509956 or LGMN

7. HMR_5264
   apoB100 + 4560 ATP + 9120 H2O => 4560 ADP + 275 alanine + 150 arginine + 247 asparagine + 233 aspartate + 25 cysteine + 298 glutamate + 230 glutamine + 207 glycine + 4584 H+ + 115 histidine + 285 isoleucine + 533 leucine + 357 lysine + 79 methionine + 224 phenylalanine + 4560 Pi + 171 proline + 392 serine + 300 threonine + 37 tryptophan + 151 tyrosine + 252 valine  (cytosol)

8. HMR_5265
   apoB100 + 4560 ATP + 9120 H2O => 4560 ADP + 275 alanine + 150 arginine + 247 asparagine + 233 aspartate + 25 cysteine + 298 glutamate + 230 glutamine + 207 glycine + 4584 H+ + 115 histidine + 285 isoleucine + 533 leucine + 357 lysine + 79 methionine + 224 phenylalanine + 4560 Pi + 171 proline + 392 serine + 300 threonine + 37 tryptophan + 151 tyrosine + 252 valine  (lysosome)
   Genes: CTSL or NAPSA or CTSD or CTSH or CTSF or CTSO or CTSC or CTSB or TPP1 or CTSV or CTSS or CTSZ or CTSW or CTSK or CTSA or LOC509956 or LGMN

9. HMR_5266
   apo-[ACP] + 123 ATP + 246 H2O => 123 ADP + 11 alanine + 9 arginine + asparagine + 8 aspartate + 2 cysteine + 5 glutamate + 7 glutamine + 6 glycine + 123 H+ + histidine + 4 isoleucine + 20 leucine + 4 lysine + 5 methionine + 3 phenylalanine + 123 Pi + 9 proline + 8 serine + 6 threonine + 4 tyrosine + 11 valine  (cytosol)

10. HMR_5267
   86 ATP + 172 H2O + mitoApo-[ACP] => 86 ADP + 3 alanine + arginine + asparagine + 13 aspartate + cysteine + 9 glutamate + 3 glutamine + 3 glycine + 100 H+ + histidine + 8 isoleucine + 10 leucine + 7 lysine + 5 methionine + 3 phenylalanine + 86 Pi + 5 proline + 3 serine + threonine + 4 tyrosine + 6 valine  (mitochondria)

11. HMR_5268
   apoC1 + 82 ATP + 164 H2O => 82 ADP + 5 alanine + 4 arginine + asparagine + 4 aspartate + 8 glutamate + 3 glutamine + 3 glycine + 81 H+ + 4 isoleucine + 12 leucine + 9 lysine + 2 methionine + 4 phenylalanine + 82 Pi + 4 proline + 9 serine + 3 threonine + tryptophan + 7 valine  (cytosol)

12. HMR_5269
   apoC2 + 100 ATP + 200 H2O => 100 ADP + 7 alanine + 2 arginine + asparagine + 4 aspartate + 8 glutamate + 8 glutamine + 5 glycine + 104 H+ + isoleucine + 15 leucine + 6 lysine + 3 methionine + 4 phenylalanine + 100 Pi + 5 proline + 9 serine + 10 threonine + tryptophan + 5 tyrosine + 7 valine  (cytosol)

13. HMR_5270
   apoC3 + 98 ATP + 196 H2O => 98 ADP + 15 alanine + 4 arginine + 7 aspartate + 5 glutamate + 6 glutamine + 3 glycine + 100 H+ + histidine + 11 leucine + 6 lysine + 3 methionine + 4 phenylalanine + 98 Pi + 3 proline + 12 serine + 5 threonine + 3 tryptophan + 2 tyrosine + 9 valine  (cytosol)

14. HMR_5271
   2673 ATP + fibrinogen + 5346 H2O => 2673 ADP + 134 alanine + 134 arginine + 138 asparagine + 176 aspartate + 48 cysteine + 186 glutamate + 110 glutamine + 262 glycine + 2747 H+ + 62 histidine + 104 isoleucine + 166 leucine + 154 lysine + 48 methionine + 98 phenylalanine + 2673 Pi + 114 proline + 278 serine + 182 threonine + 60 tryptophan + 98 tyrosine + 122 valine  (cytosol)

15. HMR_5272
   2673 ATP + fibrinogen + 5346 H2O => 2673 ADP + 134 alanine + 134 arginine + 138 asparagine + 176 aspartate + 48 cysteine + 186 glutamate + 110 glutamine + 262 glycine + 2747 H+ + 62 histidine + 104 isoleucine + 166 leucine + 154 lysine + 48 methionine + 98 phenylalanine + 2673 Pi + 114 proline + 278 serine + 182 threonine + 60 tryptophan + 98 tyrosine + 122 valine  (lysosome)
   Genes: CTSL or NAPSA or CTSD or CTSH or CTSF or CTSO or CTSC or CTSB or TPP1 or CTSV or CTSS or CTSZ or CTSW or CTSK or CTSA or LOC509956 or LGMN

16. HMR_5273
   405 ATP + 810 H2O + haptoglobin => 405 ADP + 30 alanine + 9 arginine + 21 asparagine + 25 aspartate + 12 cysteine + 25 glutamate + 17 glutamine + 31 glycine + 411 H+ + 13 histidine + 18 isoleucine + 31 leucine + 35 lysine + 5 methionine + 8 phenylalanine + 405 Pi + 21 proline + 18 serine + 22 threonine + 8 tryptophan + 21 tyrosine + 36 valine  (cytosol)

17. HMR_5274
   405 ATP + 810 H2O + haptoglobin => 405 ADP + 30 alanine + 9 arginine + 21 asparagine + 25 aspartate + 12 cysteine + 25 glutamate + 17 glutamine + 31 glycine + 411 H+ + 13 histidine + 18 isoleucine + 31 leucine + 35 lysine + 5 methionine + 8 phenylalanine + 405 Pi + 21 proline + 18 serine + 22 threonine + 8 tryptophan + 21 tyrosine + 36 valine  (lysosome)
   Genes: CTSL or NAPSA or CTSD or CTSH or CTSF or CTSO or CTSC or CTSB or TPP1 or CTSV or CTSS or CTSZ or CTSW or CTSK or CTSA or LOC509956 or LGMN

18. HMR_5275
   809 ATP + 1618 H2O + plasminogen => 809 ADP + 37 alanine + 42 arginine + 40 asparagine + 36 aspartate + 48 cysteine + 56 glutamate + 31 glutamine + 62 glycine + 810 H+ + 24 histidine + 22 isoleucine + 48 leucine + 49 lysine + 11 methionine + 21 phenylalanine + 809 Pi + 69 proline + 56 serine + 61 threonine + 19 tryptophan + 30 tyrosine + 48 valine  (cytosol)

19. HMR_5276
   809 ATP + 1618 H2O + plasminogen => 809 ADP + 37 alanine + 42 arginine + 40 asparagine + 36 aspartate + 48 cysteine + 56 glutamate + 31 glutamine + 62 glycine + 810 H+ + 24 histidine + 22 isoleucine + 48 leucine + 49 lysine + 11 methionine + 21 phenylalanine + 809 Pi + 69 proline + 56 serine + 61 threonine + 19 tryptophan + 30 tyrosine + 48 valine  (lysosome)
   Genes: CTSL or NAPSA or CTSD or CTSH or CTSF or CTSO or CTSC or CTSB or TPP1 or CTSV or CTSS or CTSZ or CTSW or CTSK or CTSA or LOC509956 or LGMN

20. HMR_5277
   621 ATP + 1242 H2O + prothrombin => 621 ADP + 42 alanine + 44 arginine + 25 asparagine + 35 aspartate + 26 cysteine + 51 glutamate + 26 glutamine + 49 glycine + 634 H+ + 13 histidine + 22 isoleucine + 51 leucine + 29 lysine + 9 methionine + 21 phenylalanine + 621 Pi + 33 proline + 38 serine + 36 threonine + 14 tryptophan + 21 tyrosine + 37 valine  (cytosol)

21. HMR_5278
   621 ATP + 1242 H2O + prothrombin => 621 ADP + 42 alanine + 44 arginine + 25 asparagine + 35 aspartate + 26 cysteine + 51 glutamate + 26 glutamine + 49 glycine + 634 H+ + 13 histidine + 22 isoleucine + 51 leucine + 29 lysine + 9 methionine + 21 phenylalanine + 621 Pi + 33 proline + 38 serine + 36 threonine + 14 tryptophan + 21 tyrosine + 37 valine  (lysosome)
   Genes: CTSL or NAPSA or CTSD or CTSH or CTSF or CTSO or CTSC or CTSB or TPP1 or CTSV or CTSS or CTSZ or CTSW or CTSK or CTSA or LOC509956 or LGMN

22. HMR_5279
   [apotransferin] + 697 ATP + 1394 H2O => 697 ADP + 61 alanine + 27 arginine + 34 asparagine + 45 aspartate + 40 cysteine + 42 glutamate + 17 glutamine + 52 glycine + 699 H+ + 19 histidine + 15 isoleucine + 65 leucine + 58 lysine + 10 methionine + 28 phenylalanine + 697 Pi + 32 proline + 41 serine + 30 threonine + 8 tryptophan + 26 tyrosine + 48 valine  (cytosol)

23. HMR_5280
   [apotransferin] + 697 ATP + 1394 H2O => 697 ADP + 61 alanine + 27 arginine + 34 asparagine + 45 aspartate + 40 cysteine + 42 glutamate + 17 glutamine + 52 glycine + 699 H+ + 19 histidine + 15 isoleucine + 65 leucine + 58 lysine + 10 methionine + 28 phenylalanine + 697 Pi + 32 proline + 41 serine + 30 threonine + 8 tryptophan + 26 tyrosine + 48 valine  (lysosome)
   Genes: CTSL or NAPSA or CTSD or CTSH or CTSF or CTSO or CTSC or CTSB or TPP1 or CTSV or CTSS or CTSZ or CTSW or CTSK or CTSA or LOC509956 or LGMN

24. HMR_5281
   apoE + 316 ATP + 632 H2O => 316 ADP + 39 alanine + 34 arginine + asparagine + 11 aspartate + 2 cysteine + 40 glutamate + 32 glutamine + 18 glycine + 320 H+ + 2 histidine + 2 isoleucine + 41 leucine + 13 lysine + 8 methionine + 4 phenylalanine + 316 Pi + 8 proline + 14 serine + 12 threonine + 8 tryptophan + 4 tyrosine + 24 valine  (cytosol)

25. HMR_5282
   apoE + 316 ATP + 632 H2O => 316 ADP + 39 alanine + 34 arginine + asparagine + 11 aspartate + 2 cysteine + 40 glutamate + 32 glutamine + 18 glycine + 320 H+ + 2 histidine + 2 isoleucine + 41 leucine + 13 lysine + 8 methionine + 4 phenylalanine + 316 Pi + 8 proline + 14 serine + 12 threonine + 8 tryptophan + 4 tyrosine + 24 valine  (lysosome)
   Genes: CTSL or NAPSA or CTSD or CTSH or CTSF or CTSO or CTSC or CTSB or TPP1 or CTSV or CTSS or CTSZ or CTSW or CTSK or CTSA or LOC509956 or LGMN

26. HMR_5283
   apoA1 + 266 ATP + 532 H2O => 266 ADP + 23 alanine + 17 arginine + 5 asparagine + 16 aspartate + 30 glutamate + 19 glutamine + 11 glycine + 273 H+ + 6 histidine + 41 leucine + 22 lysine + 4 methionine + 8 phenylalanine + 266 Pi + 10 proline + 16 serine + 12 threonine + 5 tryptophan + 7 tyrosine + 15 valine  (cytosol)

27. HMR_5284
   apoA1 + 266 ATP + 532 H2O => 266 ADP + 23 alanine + 17 arginine + 5 asparagine + 16 aspartate + 30 glutamate + 19 glutamine + 11 glycine + 273 H+ + 6 histidine + 41 leucine + 22 lysine + 4 methionine + 8 phenylalanine + 266 Pi + 10 proline + 16 serine + 12 threonine + 5 tryptophan + 7 tyrosine + 15 valine  (lysosome)
   Genes: CTSL or NAPSA or CTSD or CTSH or CTSF or CTSO or CTSC or CTSB or TPP1 or CTSV or CTSS or CTSZ or CTSW or CTSK or CTSA or LOC509956 or LGMN

28. HMR_5285
   284 ATP + 568 H2O + STAR => 284 ADP + 21 alanine + 20 arginine + 11 asparagine + 10 aspartate + 5 cysteine + 22 glutamate + 17 glutamine + 21 glycine + 277 H+ + 6 histidine + 10 isoleucine + 31 leucine + 19 lysine + 12 methionine + 6 phenylalanine + 284 Pi + 12 proline + 20 serine + 12 threonine + 5 tryptophan + 4 tyrosine + 21 valine  (lysosome)
   Genes: CTSL or NAPSA or CTSD or CTSH or CTSF or CTSO or CTSC or CTSB or TPP1 or CTSV or CTSS or CTSZ or CTSW or CTSK or CTSA or LOC509956 or LGMN

29. HMR_5286
   192 ATP + GM2A + 384 H2O => 192 ADP + 10 alanine + 4 arginine + 3 asparagine + 9 aspartate + 8 cysteine + 11 glutamate + 4 glutamine + 13 glycine + 197 H+ + 3 histidine + 12 isoleucine + 28 leucine + 11 lysine + 4 methionine + 5 phenylalanine + 192 Pi + 19 proline + 20 serine + 10 threonine + 3 tryptophan + 4 tyrosine + 12 valine  (lysosome)
   Genes: CTSL or NAPSA or CTSD or CTSH or CTSF or CTSO or CTSC or CTSB or TPP1 or CTSV or CTSS or CTSZ or CTSW or CTSK or CTSA or LOC509956 or LGMN

30. HMR_5287
   apocytochrome-C + 324 ATP + 648 H2O => 324 ADP + 38 alanine + 23 arginine + 5 asparagine + 14 aspartate + 6 cysteine + 15 glutamate + 7 glutamine + 28 glycine + 316 H+ + 10 histidine + 6 isoleucine + 37 leucine + 14 lysine + 14 methionine + 10 phenylalanine + 324 Pi + 26 proline + 25 serine + 10 threonine + 3 tryptophan + 14 tyrosine + 20 valine  (lysosome)
   Genes: CTSL or NAPSA or CTSD or CTSH or CTSF or CTSO or CTSC or CTSB or TPP1 or CTSV or CTSS or CTSZ or CTSW or CTSK or CTSA or LOC509956 or LGMN

31. HMR_5288, EC 4.2.1.134
   349 ATP + glycogenin + 698 H2O => 349 ADP + 22 alanine + 12 arginine + 12 asparagine + 26 aspartate + 6 cysteine + 15 glutamate + 14 glutamine + 18 glycine + 360 H+ + 9 histidine + 12 isoleucine + 39 leucine + 18 lysine + 8 methionine + 20 phenylalanine + 349 Pi + 15 proline + 31 serine + 25 threonine + 7 tryptophan + 13 tyrosine + 28 valine  (cytosol)
   Genes: HACD2 or HACD1
   Evidence: PMID 10395894, 10721716, 15489334, 8602861, 8661012

32. HMR_5289
   467 ATP + 934 H2O + PPARA => 467 ADP + 31 alanine + 19 arginine + 19 asparagine + 27 aspartate + 19 cysteine + 34 glutamate + 16 glutamine + 28 glycine + 476 H+ + 13 histidine + 29 isoleucine + 47 leucine + 33 lysine + 15 methionine + 22 phenylalanine + 467 Pi + 20 proline + 37 serine + 18 threonine + 14 tyrosine + 27 valine  (lysosome)
   Genes: CTSL or NAPSA or CTSD or CTSH or CTSF or CTSO or CTSC or CTSB or TPP1 or CTSV or CTSS or CTSZ or CTSW or CTSK or CTSA or LOC509956 or LGMN

33. HMR_5290
   apoB48 + 4562 ATP + 9124 H2O => 4562 ADP + 276 alanine + 150 arginine + 245 asparagine + 234 aspartate + 24 cysteine + 297 glutamate + 231 glutamine + 207 glycine + 4587 H+ + 114 histidine + 287 isoleucine + 536 leucine + 356 lysine + 79 methionine + 224 phenylalanine + 4562 Pi + 171 proline + 393 serine + 299 threonine + 37 tryptophan + 153 tyrosine + 250 valine  (lysosome)
   Genes: CTSL or NAPSA or CTSD or CTSH or CTSF or CTSO or CTSC or CTSB or TPP1 or CTSV or CTSS or CTSZ or CTSW or CTSK or CTSA or LOC509956 or LGMN

34. HMR_5291
   474 ATP + 948 H2O + LPL => 474 ADP + 34 alanine + 22 arginine + 20 asparagine + 22 aspartate + 10 cysteine + 31 glutamate + 13 glutamine + 32 glycine + 470 H+ + 16 histidine + 25 isoleucine + 38 leucine + 35 lysine + 7 methionine + 21 phenylalanine + 474 Pi + 20 proline + 43 serine + 25 threonine + 9 tryptophan + 17 tyrosine + 35 valine  (lysosome)

35. HMR_9817
   104 ATP + 208 H2O + thioredoxin => 104 ADP + 8 alanine + 3 asparagine + 7 aspartate + 5 cysteine + 10 glutamate + 5 glutamine + 5 glycine + 109 H+ + histidine + 4 isoleucine + 6 leucine + 12 lysine + 3 methionine + 9 phenylalanine + 104 Pi + 3 proline + 7 serine + 4 threonine + tryptophan + tyrosine + 11 valine  (cytosol)

36. HMR_9818
   165 ATP + 330 H2O + mitothioredoxin => 165 ADP + 11 alanine + 9 arginine + 4 asparagine + 12 aspartate + 3 cysteine + 6 glutamate + 10 glutamine + 10 glycine + 163 H+ + 3 histidine + 9 isoleucine + 15 leucine + 11 lysine + 4 methionine + 6 phenylalanine + 165 Pi + 12 proline + 8 serine + 12 threonine + 2 tryptophan + 2 tyrosine + 17 valine  (cytosol)